Organism: Xylanimonas cellulosilytica DSM 15894, genome GCF_000024965.1 (Actinomycetota); 9 of 12 orthologous groups of one pathway present.

- ModA, ABC-type molybdate transport system, periplasmic component (COG0725): XCEL_RS14150 (WP_041583269.1, 259 aa)
- ModB, ABC-type molybdate transport system, permease component (COG4149): XCEL_RS14155 (WP_041583271.1, 254 aa)
- MoaA, GTP 3',8-cyclase MoaA (COG2896; EC 4.1.99.22): XCEL_RS09190 (WP_012878594.1, 380 aa)
  GTP + AH2 + S-adenosyl-L-methionine = (8S)-3',8-cyclo-7,8-dihydroguanosine 5'-triphosphate + 5'-deoxyadenosine + L-methionine + A + H(+)
- MoaC, Molybdenum cofactor biosynthesis enzyme MoaC (COG0315; EC 4.6.1.17): XCEL_RS09120 (WP_012878580.1, 161 aa)
  (8S)-3',8-cyclo-7,8-dihydroguanosine 5'-triphosphate = cyclic pyranopterin phosphate + diphosphate
- MoaE, Molybdopterin synthase catalytic subunit MoaE (COG0314; EC 2.8.1.12): XCEL_RS09115 (WP_012878579.1, 346 aa)
  2 [molybdopterin-synthase sulfur-carrier protein]-C-terminal-Gly-aminoethanethioate + cyclic pyranopterin phosphate + H2O = molybdopterin + 2 [molybdopterin-synthase sulfur-carrier protein]-C-terminal Gly-Gly + 2 H(+)
- MobA, Molybdopterin-guanine dinucleotide biosynthesis protein A (COG0746; EC 2.7.7.77): XCEL_RS09180 (WP_012878592.1, 193 aa)
  Mo-molybdopterin + GTP + H(+) = Mo-molybdopterin guanine dinucleotide + diphosphate
- ThiF, Molybdopterin biosynthesis adenylyltransferase (COG0476; EC 2.7.7.80): XCEL_RS03955 (WP_012877569.1, 391 aa), XCEL_RS07320 (WP_012878232.1, 400 aa), XCEL_RS09110 (WP_012878578.1, 364 aa)
  [molybdopterin-synthase sulfur-carrier protein]-C-terminal Gly-Gly + ATP + H(+) = [molybdopterin-synthase sulfur-carrier protein]-C-terminal Gly-Gly-AMP + diphosphate
- MoeA, Molybdopterin Mo-transferase (COG0303; EC 2.10.1.1): XCEL_RS09125 (WP_012878581.1, 432 aa), XCEL_RS09175 (WP_012878591.1, 470 aa)
  adenylyl-molybdopterin + molybdate = Mo-molybdopterin + AMP + H(+)
- MoaB, Molybdopterin adenylyltransferase MoaB/MogA (COG0521; EC 2.7.7.75): XCEL_RS09115 (WP_012878579.1, 346 aa)
  molybdopterin + ATP + H(+) = adenylyl-molybdopterin + diphosphate
Not found in this genome: ModC (COG4148), MoaD (COG1977), MobB (COG1763)

Pathway or system: Molybdopterin biosynthesis.
